Urate degradation in Amborella trichopoda

Class: Purine metabolism. Proteins placed by automatic annotation (unreviewed entries).

Sub-pathway: (S)-allantoin from urate
Step 1 of 3: factor independent urate hydroxylase (EC 1.7.3.3). Genes: AMTR_s00030p00202080 (U5D1M4)
  urate + O2 + H2O = 5-hydroxyisourate + H2O2 [RHEA:21368]
